# Phenylalanine metabolism - Campylobacter ureolyticus
KEGG pathway cure00360
Organism: Campylobacter ureolyticus (Prokaryotes > Bacteria > Campylobacterota > Campylobacter)
The steps and any description are KEGG's general ones. This genome's genes are matched to them by orthology.
Class: Metabolism > Amino acid metabolism

Reactions
* Phenylpyruvate <=> L-Phenylalanine. L-Phenylalanine + 2-Oxoglutarate <=> Phenylpyruvate + L-Glutamate (R00694, EC 2.6.1.1, 2.6.1.9). Catalysed by aspartate aminotransferase: aspB (CUREO_0615); histidinol-phosphate aminotransferase: hisC (CUREO_1462).
* D-Phenylalanine <=> Phenylpyruvate. D-Phenylalanine + 2-Oxoglutarate <=> Phenylpyruvate + D-Glutamate (R01582, EC 2.6.1.21). Catalysed by D-alanine transaminase: CUREO_1075.
